Organism: Medicago truncatula
Source: MapMan bin assignment (PLAZA 5.0)

Genes assigned to this bin (1):
- Medtr7g102780

MapMan bin: Vesicle trafficking > endocytic trafficking > ESCRT-mediated sorting > ESCRT-I complex > component VPS37
Identifier: 22.4.1.1.3
Parent bin: Vesicle trafficking > endocytic trafficking > ESCRT-mediated sorting > ESCRT-I complex
